Pentose phosphate pathway in Aegotheles bennettii

Class: Carbohydrate degradation. Proteins placed by automatic annotation (unreviewed entries).

Sub-pathway: D-ribose 5-phosphate from D-ribulose 5-phosphate (non-oxidative stage)
Step 1 of 1: ribose-5-phosphate isomerase (EC 5.3.1.6). Genes: Rpia (AEGBEN_R04231, A0A7K6UC57)
  aldehydo-D-ribose 5-phosphate = D-ribulose 5-phosphate [RHEA:14657]

Sub-pathway: D-glyceraldehyde 3-phosphate and beta-D-fructose 6-phosphate from D-ribose 5-phosphate and D-xylulose 5-phosphate (non-oxidative stage)
Step 2 of 3: transaldolase (EC 2.2.1.2). Genes: Taldo1 (AEGBEN_R12008, A0A7K6UAF5)
  D-sedoheptulose 7-phosphate + D-glyceraldehyde 3-phosphate = D-erythrose 4-phosphate + beta-D-fructose 6-phosphate [RHEA:17053]

Sub-pathway: D-ribulose 5-phosphate from D-glucose 6-phosphate (oxidative stage)
Step 2 of 3: 6-phosphogluconolactonase (EC 3.1.1.31); glucose-6-phosphate dehydrogenase (NADP(+)) (EC 1.1.1.49); glucose-6-phosphate dehydrogenase [NAD(P)(+)] (EC 1.1.1.363); glucose 1-dehydrogenase [NAD(P)(+)] (EC 1.1.1.47). Genes: H6pd (AEGBEN_R07206, A0A7K6TP65)
  6-phospho-D-glucono-1,5-lactone + H2O = 6-phospho-D-gluconate + H(+) [RHEA:12556]
  D-glucose 6-phosphate + NADP(+) = 6-phospho-D-glucono-1,5-lactone + NADPH + H(+) [RHEA:15841]
  D-glucose 6-phosphate + NAD(+) = 6-phospho-D-glucono-1,5-lactone + NADH + H(+) [RHEA:38215]
  2-deoxy-D-glucose 6-phosphate + NAD(+) = 2-deoxy-6-phospho-D-glucono-1,5-lactone + NADH + H(+) [RHEA:62064]
  D-glucose + NADP(+) = D-glucono-1,5-lactone + NADPH + H(+) [RHEA:14405]
  D-glucose 6-sulfate + NADP(+) = 6-sulfo-D-glucono-1,5-lactone + NADPH + H(+) [RHEA:62080]
  D-galactose 6-phosphate + NAD(+) = 6-phospho-D-galactono-1,5-lactone + NADH + H(+) [RHEA:62076]
  D-glucose + NAD(+) = D-glucono-1,5-lactone + NADH + H(+) [RHEA:14293]
  D-galactose 6-phosphate + NADP(+) = 6-phospho-D-galactono-1,5-lactone + NADPH + H(+) [RHEA:62072]
  D-glucosamine 6-phosphate + NADP(+) = 2-amino-2-deoxy-6-phospho-D-glucono-1,5-lactone + NADPH + 2 H(+) [RHEA:62088]
  2-deoxy-D-glucose 6-phosphate + NADP(+) = 2-deoxy-6-phospho-D-glucono-1,5-lactone + NADPH + H(+) [RHEA:62068]
Step 3 of 3: phosphogluconate dehydrogenase (NADP(+)-dependent, decarboxylating) (EC 1.1.1.44). Genes: Pgd (AEGBEN_R07212, A0A7K6TP99)
  6-phospho-D-gluconate + NADP(+) = D-ribulose 5-phosphate + CO2 + NADPH [RHEA:10116]
